Organism: Coccomyxa subellipsoidea C-169. PlantSEED functional roles with their genes and reactions; genes were assigned by protein similarity to curated Arabidopsis enzymes.

2-C-methyl-D-erythritol 4-phosphate cytidylyltransferase (EC 2.7.7.60)
  genes: 35670
  CTP + H+ + 2-C-methyl-D-erythritol4-phosphate <=> PPi + 4--cytidine5-diphospho-2-C-methyl-D-erythritol
4-diphosphocytidyl-2-C-methyl-D-erythritol kinase (EC 2.7.1.148)
  genes: 35952
  ATP + 4--cytidine5-diphospho-2-C-methyl-D-erythritol <=> ADP + H+ + 2-phospho-4--cytidine5-diphospho-2-C-methyl-D-erythritol
1-deoxy-D-xylulose 5-phosphate synthase (EC 2.2.1.7)
  genes: 16525
  Pyruvate + H+ + Glyceraldehyde3-phosphate <=> CO2 + 1-deoxy-D-xylulose5-phosphate
1-deoxy-D-xylulose 5-phosphate reductoisomerase (EC 1.1.1.267)
  genes: 47418
  NADP + 2-C-methyl-D-erythritol4-phosphate <=> NADPH + H+ + 1-deoxy-D-xylulose5-phosphate
4-hydroxy-3-methylbut-2-enyl diphosphate reductase (EC 1.17.1.2)
  genes: 53820
  NADH + H+ + 1-Hydroxy-2-methyl-2-butenyl 4-diphosphate => H2O + NAD + Isopentenyldiphosphate
  NADH + H+ + 1-Hydroxy-2-methyl-2-butenyl 4-diphosphate => H2O + NAD + DMAPP
  NADPH + H+ + 1-Hydroxy-2-methyl-2-butenyl 4-diphosphate => H2O + NADP + DMAPP
  NADPH + H+ + 1-Hydroxy-2-methyl-2-butenyl 4-diphosphate => H2O + NADP + Isopentenyldiphosphate
Isopentenyl-diphosphate delta-isomerase (EC 5.3.3.2)
  genes: 36851, 11872
  Isopentenyldiphosphate <=> DMAPP
1-hydroxy-2-methyl-2-(E)-butenyl 4-diphosphate synthase (EC 1.17.7.1)
  genes: 27377
  H2O + 1-Hydroxy-2-methyl-2-butenyl 4-diphosphate + 2 Oxidized-ferredoxins <=> H+ + 2-C-methyl-D-erythritol2-4-cyclodiphosphate + 2 Reduced-ferredoxins
2-C-methyl-D-erythritol 2,4-cyclodiphosphate synthase (EC 4.6.1.12)
  genes: 18339
  CMP + 2-C-methyl-D-erythritol2-4-cyclodiphosphate => 2-phospho-4--cytidine5-diphospho-2-C-methyl-D-erythritol

PlantSEED subsystem: Isoprenoid biosynthesis, nonmevalonate branch.
Class: Cofactors
MetaCyc pathways covered: methylerythritol phosphate pathway I